Triacylglycerol degradation in Danio rerio

Class: Glycerolipid metabolism. Proteins placed by automatic annotation (unreviewed entries).

Member: triacylglycerol lipase (EC 3.1.1.3); hormone-sensitive lipase (EC 3.1.1.79). Genes: lipea (A3KPJ7)
  a triacylglycerol + H2O = a diacylglycerol + a fatty acid + H(+) [RHEA:12044]
  1-(9Z-octadecenoyl)-glycerol + H2O = glycerol + (9Z)-octadecenoate + H(+) [RHEA:38487]
  1,2,3-tri-(9Z-octadecenoyl)-glycerol + H2O = di-(9Z)-octadecenoylglycerol + (9Z)-octadecenoate + H(+) [RHEA:38575]
  1,2-di-(9Z-octadecenoyl)-glycerol + (9Z)-octadecenoate + H(+) = 1,2,3-tri-(9Z-octadecenoyl)-glycerol + H2O [RHEA:38379]
  2-(9Z-octadecenoyl)-glycerol + H2O = glycerol + (9Z)-octadecenoate + H(+) [RHEA:38491]
  2-(5Z,8Z,11Z,14Z-eicosatetraenoyl)-glycerol + H2O = glycerol + (5Z,8Z,11Z,14Z)-eicosatetraenoate + H(+) [RHEA:26132]
  all-trans-retinyl hexadecanoate + H2O = all-trans-retinol + hexadecanoate + H(+) [RHEA:13933]
  a diacylglycerol + H2O = a monoacylglycerol + a fatty acid + H(+) [RHEA:32731]
  1,2-di-(9Z-octadecenoyl)-sn-glycerol + H2O = (9Z-octadecenoyl)-glycerol + (9Z)-octadecenoate + H(+) [RHEA:39935]
  2,3-di-(9Z)-octadecenoyl-sn-glycerol + H2O = 2-(9Z-octadecenoyl)-glycerol + (9Z)-octadecenoate + H(+) [RHEA:38383]
  1,2-di-(9Z-octadecenoyl)-glycerol + H2O = 2-(9Z-octadecenoyl)-glycerol + (9Z)-octadecenoate + H(+) [RHEA:38659]
  cholesteryl (9Z-octadecenoate) + H2O = cholesterol + (9Z)-octadecenoate + H(+) [RHEA:33875]
  1,3-di-(9Z-octadecenoyl)-glycerol + H2O = 1-(9Z-octadecenoyl)-glycerol + (9Z)-octadecenoate + H(+) [RHEA:39939]
  1-O-hexadecyl-2-acetyl-sn-glycerol + H2O = 1-O-hexadecyl-sn-glycerol + acetate + H(+) [RHEA:38563]
  1,2-di-(9Z-octadecenoyl)-glycerol + H2O = (9Z-octadecenoyl)-glycerol + (9Z)-octadecenoate + H(+) [RHEA:38455]
  a monoacylglycerol + H2O = glycerol + a fatty acid + H(+) [RHEA:15245]
Member: triacylglycerol lipase (EC 3.1.1.3); hormone-sensitive lipase (EC 3.1.1.79). Genes: lipeb (A0A8M3AI41)
  a triacylglycerol + H2O = a diacylglycerol + a fatty acid + H(+) [RHEA:12044]
  1-(9Z-octadecenoyl)-glycerol + H2O = glycerol + (9Z)-octadecenoate + H(+) [RHEA:38487]
  1,2,3-tri-(9Z-octadecenoyl)-glycerol + H2O = di-(9Z)-octadecenoylglycerol + (9Z)-octadecenoate + H(+) [RHEA:38575]
  1,2-di-(9Z-octadecenoyl)-glycerol + (9Z)-octadecenoate + H(+) = 1,2,3-tri-(9Z-octadecenoyl)-glycerol + H2O [RHEA:38379]
  2-(9Z-octadecenoyl)-glycerol + H2O = glycerol + (9Z)-octadecenoate + H(+) [RHEA:38491]
  2-(5Z,8Z,11Z,14Z-eicosatetraenoyl)-glycerol + H2O = glycerol + (5Z,8Z,11Z,14Z)-eicosatetraenoate + H(+) [RHEA:26132]
  1,2-di-(9Z-octadecenoyl)-sn-glycerol + H2O = (9Z-octadecenoyl)-glycerol + (9Z)-octadecenoate + H(+) [RHEA:39935]
  a diacylglycerol + H2O = a monoacylglycerol + a fatty acid + H(+) [RHEA:32731]
  1,2-di-(9Z-octadecenoyl)-glycerol + H2O = (9Z-octadecenoyl)-glycerol + (9Z)-octadecenoate + H(+) [RHEA:38455]
  cholesteryl (9Z-octadecenoate) + H2O = cholesterol + (9Z)-octadecenoate + H(+) [RHEA:33875]
  all-trans-retinyl hexadecanoate + H2O = all-trans-retinol + hexadecanoate + H(+) [RHEA:13933]
  2,3-di-(9Z)-octadecenoyl-sn-glycerol + H2O = 2-(9Z-octadecenoyl)-glycerol + (9Z)-octadecenoate + H(+) [RHEA:38383]
  1,2-di-(9Z-octadecenoyl)-glycerol + H2O = 2-(9Z-octadecenoyl)-glycerol + (9Z)-octadecenoate + H(+) [RHEA:38659]
  a monoacylglycerol + H2O = glycerol + a fatty acid + H(+) [RHEA:15245]
  1-O-hexadecyl-2-acetyl-sn-glycerol + H2O = 1-O-hexadecyl-sn-glycerol + acetate + H(+) [RHEA:38563]
  1,3-di-(9Z-octadecenoyl)-glycerol + H2O = 1-(9Z-octadecenoyl)-glycerol + (9Z)-octadecenoate + H(+) [RHEA:39939]
Member: triacylglycerol lipase (EC 3.1.1.3); hormone-sensitive lipase (EC 3.1.1.79). Genes: lipeb (A0A8M3ATG0)
  a triacylglycerol + H2O = a diacylglycerol + a fatty acid + H(+) [RHEA:12044]
  1-(9Z-octadecenoyl)-glycerol + H2O = glycerol + (9Z)-octadecenoate + H(+) [RHEA:38487]
  1,2,3-tri-(9Z-octadecenoyl)-glycerol + H2O = di-(9Z)-octadecenoylglycerol + (9Z)-octadecenoate + H(+) [RHEA:38575]
  2-(9Z-octadecenoyl)-glycerol + H2O = glycerol + (9Z)-octadecenoate + H(+) [RHEA:38491]
  1,2-di-(9Z-octadecenoyl)-glycerol + (9Z)-octadecenoate + H(+) = 1,2,3-tri-(9Z-octadecenoyl)-glycerol + H2O [RHEA:38379]
  2-(5Z,8Z,11Z,14Z-eicosatetraenoyl)-glycerol + H2O = glycerol + (5Z,8Z,11Z,14Z)-eicosatetraenoate + H(+) [RHEA:26132]
  a monoacylglycerol + H2O = glycerol + a fatty acid + H(+) [RHEA:15245]
  2,3-di-(9Z)-octadecenoyl-sn-glycerol + H2O = 2-(9Z-octadecenoyl)-glycerol + (9Z)-octadecenoate + H(+) [RHEA:38383]
  1,2-di-(9Z-octadecenoyl)-glycerol + H2O = 2-(9Z-octadecenoyl)-glycerol + (9Z)-octadecenoate + H(+) [RHEA:38659]
  1,2-di-(9Z-octadecenoyl)-sn-glycerol + H2O = (9Z-octadecenoyl)-glycerol + (9Z)-octadecenoate + H(+) [RHEA:39935]
  1-O-hexadecyl-2-acetyl-sn-glycerol + H2O = 1-O-hexadecyl-sn-glycerol + acetate + H(+) [RHEA:38563]
  cholesteryl (9Z-octadecenoate) + H2O = cholesterol + (9Z)-octadecenoate + H(+) [RHEA:33875]
  all-trans-retinyl hexadecanoate + H2O = all-trans-retinol + hexadecanoate + H(+) [RHEA:13933]
  1,3-di-(9Z-octadecenoyl)-glycerol + H2O = 1-(9Z-octadecenoyl)-glycerol + (9Z)-octadecenoate + H(+) [RHEA:39939]
  1,2-di-(9Z-octadecenoyl)-glycerol + H2O = (9Z-octadecenoyl)-glycerol + (9Z)-octadecenoate + H(+) [RHEA:38455]
  a diacylglycerol + H2O = a monoacylglycerol + a fatty acid + H(+) [RHEA:32731]
Member: triacylglycerol lipase (EC 3.1.1.3); hormone-sensitive lipase (EC 3.1.1.79). Genes: lipeb (A0A8M3AQL5)
  a triacylglycerol + H2O = a diacylglycerol + a fatty acid + H(+) [RHEA:12044]
  1-(9Z-octadecenoyl)-glycerol + H2O = glycerol + (9Z)-octadecenoate + H(+) [RHEA:38487]
  1,2,3-tri-(9Z-octadecenoyl)-glycerol + H2O = di-(9Z)-octadecenoylglycerol + (9Z)-octadecenoate + H(+) [RHEA:38575]
  2-(9Z-octadecenoyl)-glycerol + H2O = glycerol + (9Z)-octadecenoate + H(+) [RHEA:38491]
  1,2-di-(9Z-octadecenoyl)-glycerol + (9Z)-octadecenoate + H(+) = 1,2,3-tri-(9Z-octadecenoyl)-glycerol + H2O [RHEA:38379]
  2-(5Z,8Z,11Z,14Z-eicosatetraenoyl)-glycerol + H2O = glycerol + (5Z,8Z,11Z,14Z)-eicosatetraenoate + H(+) [RHEA:26132]
  a monoacylglycerol + H2O = glycerol + a fatty acid + H(+) [RHEA:15245]
  1,3-di-(9Z-octadecenoyl)-glycerol + H2O = 1-(9Z-octadecenoyl)-glycerol + (9Z)-octadecenoate + H(+) [RHEA:39939]
  1-O-hexadecyl-2-acetyl-sn-glycerol + H2O = 1-O-hexadecyl-sn-glycerol + acetate + H(+) [RHEA:38563]
  cholesteryl (9Z-octadecenoate) + H2O = cholesterol + (9Z)-octadecenoate + H(+) [RHEA:33875]
  1,2-di-(9Z-octadecenoyl)-sn-glycerol + H2O = (9Z-octadecenoyl)-glycerol + (9Z)-octadecenoate + H(+) [RHEA:39935]
  2,3-di-(9Z)-octadecenoyl-sn-glycerol + H2O = 2-(9Z-octadecenoyl)-glycerol + (9Z)-octadecenoate + H(+) [RHEA:38383]
  1,2-di-(9Z-octadecenoyl)-glycerol + H2O = 2-(9Z-octadecenoyl)-glycerol + (9Z)-octadecenoate + H(+) [RHEA:38659]
  all-trans-retinyl hexadecanoate + H2O = all-trans-retinol + hexadecanoate + H(+) [RHEA:13933]
  1,2-di-(9Z-octadecenoyl)-glycerol + H2O = (9Z-octadecenoyl)-glycerol + (9Z)-octadecenoate + H(+) [RHEA:38455]
  a diacylglycerol + H2O = a monoacylglycerol + a fatty acid + H(+) [RHEA:32731]
Member: triacylglycerol lipase (EC 3.1.1.3); hormone-sensitive lipase (EC 3.1.1.79). Genes: lipeb (A0A8M3B1P6)
  a triacylglycerol + H2O = a diacylglycerol + a fatty acid + H(+) [RHEA:12044]
  1-(9Z-octadecenoyl)-glycerol + H2O = glycerol + (9Z)-octadecenoate + H(+) [RHEA:38487]
  1,2,3-tri-(9Z-octadecenoyl)-glycerol + H2O = di-(9Z)-octadecenoylglycerol + (9Z)-octadecenoate + H(+) [RHEA:38575]
  2-(9Z-octadecenoyl)-glycerol + H2O = glycerol + (9Z)-octadecenoate + H(+) [RHEA:38491]
  1,2-di-(9Z-octadecenoyl)-glycerol + (9Z)-octadecenoate + H(+) = 1,2,3-tri-(9Z-octadecenoyl)-glycerol + H2O [RHEA:38379]
  2-(5Z,8Z,11Z,14Z-eicosatetraenoyl)-glycerol + H2O = glycerol + (5Z,8Z,11Z,14Z)-eicosatetraenoate + H(+) [RHEA:26132]
  1,2-di-(9Z-octadecenoyl)-sn-glycerol + H2O = (9Z-octadecenoyl)-glycerol + (9Z)-octadecenoate + H(+) [RHEA:39935]
  1-O-hexadecyl-2-acetyl-sn-glycerol + H2O = 1-O-hexadecyl-sn-glycerol + acetate + H(+) [RHEA:38563]
  cholesteryl (9Z-octadecenoate) + H2O = cholesterol + (9Z)-octadecenoate + H(+) [RHEA:33875]
  2,3-di-(9Z)-octadecenoyl-sn-glycerol + H2O = 2-(9Z-octadecenoyl)-glycerol + (9Z)-octadecenoate + H(+) [RHEA:38383]
  1,2-di-(9Z-octadecenoyl)-glycerol + H2O = 2-(9Z-octadecenoyl)-glycerol + (9Z)-octadecenoate + H(+) [RHEA:38659]
  1,2-di-(9Z-octadecenoyl)-glycerol + H2O = (9Z-octadecenoyl)-glycerol + (9Z)-octadecenoate + H(+) [RHEA:38455]
  1,3-di-(9Z-octadecenoyl)-glycerol + H2O = 1-(9Z-octadecenoyl)-glycerol + (9Z)-octadecenoate + H(+) [RHEA:39939]
  a monoacylglycerol + H2O = glycerol + a fatty acid + H(+) [RHEA:15245]
  all-trans-retinyl hexadecanoate + H2O = all-trans-retinol + hexadecanoate + H(+) [RHEA:13933]
  a diacylglycerol + H2O = a monoacylglycerol + a fatty acid + H(+) [RHEA:32731]
Member: triacylglycerol lipase (EC 3.1.1.3); hormone-sensitive lipase (EC 3.1.1.79). Genes: lipeb (A0A8M3AJ48)
  a triacylglycerol + H2O = a diacylglycerol + a fatty acid + H(+) [RHEA:12044]
  1-(9Z-octadecenoyl)-glycerol + H2O = glycerol + (9Z)-octadecenoate + H(+) [RHEA:38487]
  1,2,3-tri-(9Z-octadecenoyl)-glycerol + H2O = di-(9Z)-octadecenoylglycerol + (9Z)-octadecenoate + H(+) [RHEA:38575]
  2-(9Z-octadecenoyl)-glycerol + H2O = glycerol + (9Z)-octadecenoate + H(+) [RHEA:38491]
  1,2-di-(9Z-octadecenoyl)-glycerol + (9Z)-octadecenoate + H(+) = 1,2,3-tri-(9Z-octadecenoyl)-glycerol + H2O [RHEA:38379]
  2-(5Z,8Z,11Z,14Z-eicosatetraenoyl)-glycerol + H2O = glycerol + (5Z,8Z,11Z,14Z)-eicosatetraenoate + H(+) [RHEA:26132]
  1,3-di-(9Z-octadecenoyl)-glycerol + H2O = 1-(9Z-octadecenoyl)-glycerol + (9Z)-octadecenoate + H(+) [RHEA:39939]
  1,2-di-(9Z-octadecenoyl)-glycerol + H2O = (9Z-octadecenoyl)-glycerol + (9Z)-octadecenoate + H(+) [RHEA:38455]
  a diacylglycerol + H2O = a monoacylglycerol + a fatty acid + H(+) [RHEA:32731]
  2,3-di-(9Z)-octadecenoyl-sn-glycerol + H2O = 2-(9Z-octadecenoyl)-glycerol + (9Z)-octadecenoate + H(+) [RHEA:38383]
  1,2-di-(9Z-octadecenoyl)-glycerol + H2O = 2-(9Z-octadecenoyl)-glycerol + (9Z)-octadecenoate + H(+) [RHEA:38659]
  1,2-di-(9Z-octadecenoyl)-sn-glycerol + H2O = (9Z-octadecenoyl)-glycerol + (9Z)-octadecenoate + H(+) [RHEA:39935]
  all-trans-retinyl hexadecanoate + H2O = all-trans-retinol + hexadecanoate + H(+) [RHEA:13933]
  1-O-hexadecyl-2-acetyl-sn-glycerol + H2O = 1-O-hexadecyl-sn-glycerol + acetate + H(+) [RHEA:38563]
  a monoacylglycerol + H2O = glycerol + a fatty acid + H(+) [RHEA:15245]
  cholesteryl (9Z-octadecenoate) + H2O = cholesterol + (9Z)-octadecenoate + H(+) [RHEA:33875]
